L-arginine biosynthesis in Halolamina pelagica

Class: Amino-acid biosynthesis. Proteins placed by automatic annotation (unreviewed entries).

Sub-pathway: N(2)-acetyl-L-ornithine from L-glutamate
Step 3 of 4: N-acetyl-gamma-glutamyl-phosphate reductase (EC 1.2.1.38). Genes: mcr (SY89_01974, A0A0P7I2V1), argC (SAMN05216277_102332, A0A1I5P3X5)
  N-acetyl-L-glutamate 5-semialdehyde + phosphate + NADP(+) = N-acetyl-L-glutamyl 5-phosphate + NADPH + H(+) [RHEA:21588]

Sub-pathway: carbamoyl phosphate from bicarbonate
Step 1 of 1: carbamoyl-phosphate synthase (ammonia) (EC 6.3.4.16). Genes: SY89_02457 (A0A0P7GCK3)
  hydrogencarbonate + NH4(+) + 2 ATP = carbamoyl phosphate + 2 ADP + phosphate + 2 H(+) [RHEA:18029]
Step 1 of 1: carbamoyl-phosphate synthase (glutamine-hydrolyzing) (EC 6.3.5.5). Genes: guaAA_3 (SY89_02916, A0A0P7GDF6), carA (SAMN05216277_11815, A0A1I5VHU6)
  hydrogencarbonate + L-glutamine + 2 ATP + H2O = carbamoyl phosphate + L-glutamate + 2 ADP + phosphate + 2 H(+) [RHEA:18633]
  L-glutamine + H2O = L-glutamate + NH4(+) [RHEA:15889]
Step 1 of 1: carbamoyl-phosphate synthase (glutamine-hydrolyzing) (EC 6.3.5.5); carbamoyl-phosphate synthase (ammonia) (EC 6.3.4.16). Genes: pycA_1 (SY89_02455, A0A0P7I3Z1), carB (SAMN05216277_101251, A0A1I5MHP9)
  hydrogencarbonate + L-glutamine + 2 ATP + H2O = carbamoyl phosphate + L-glutamate + 2 ADP + phosphate + 2 H(+) [RHEA:18633]
  hydrogencarbonate + NH4(+) + 2 ATP = carbamoyl phosphate + 2 ADP + phosphate + 2 H(+) [RHEA:18029]

Sub-pathway: L-arginine from L-ornithine and carbamoyl phosphate
Step 2 of 3: argininosuccinate synthase (EC 6.3.4.5). Genes: argG (SAMN05216277_102336, A0A1I5P3W2)
  L-citrulline + L-aspartate + ATP = 2-(N(omega)-L-arginino)succinate + AMP + diphosphate + H(+) [RHEA:10932]
Step 3 of 3: argininosuccinate lyase (EC 4.3.2.1). Genes: argH (SAMN05216277_102335, A0A1I5P5G4)
  2-(N(omega)-L-arginino)succinate = fumarate + L-arginine [RHEA:24020]

Not placed at a step:
Member: [amino-group carrier protein]-L-glutamate 6-kinase (EC 2.7.2.19); [amino-group carrier protein]-L-2-aminoadipate 6-kinase (EC 2.7.2.17). Genes: lysZ (SY89_01973, A0A0P7FVY6), lysZ (SAMN05216277_102331, A0A1I5P571)
  [amino-group carrier protein]-C-terminal-gamma-(L-glutamyl)-L-glutamate + ATP = [amino-group carrier protein]-C-terminal-gamma-(5-phospho-L-glutamyl)-L-glutamate + ADP [RHEA:52632]
  [amino-group carrier protein]-C-terminal-N-(1,4-dicarboxybutan-1-yl)-L-glutamine + ATP = [amino-group carrier protein]-C-terminal-N-(1-carboxy-5-phosphooxy-5-oxopentan-1-yl)-L-glutamine + ADP [RHEA:41944]
Member: [amino-group carrier protein]-gamma-(L-ornithyl)-L-glutamate aminotransferase (EC 2.6.1.124); [amino group carrier protein]-gamma-(L-lysyl)-L-glutamate aminotransferase (EC 2.6.1.118). Genes: lysJ (SAMN05216277_102330, A0A1I5P3S4)
  [amino-group carrier protein]-C-terminal-gamma-(L-ornithyl)-L-glutamate + 2-oxoglutarate = [amino-group carrier protein]-C-terminal-gamma-(L-glutamyl-5-semialdehyde)-L-glutamate + L-glutamate [RHEA:52672]
  [amino-group carrier protein]-C-terminal-gamma-(L-lysyl)-L-glutamate + 2-oxoglutarate = [amino-group carrier protein]-C-terminal-N-(1-carboxy-5-oxopentan-1-yl)-L-glutamine + L-glutamate [RHEA:41952]
Member: [amino group carrier protein]-ornithine hydrolase (EC 3.5.1.132); [amino group carrier protein]-lysine hydrolase (EC 3.5.1.130). Genes: lysK (SAMN05216277_102329, A0A1I5P424)
  [amino-group carrier protein]-C-terminal-gamma-(L-ornithyl)-L-glutamate + H2O = [amino-group carrier protein]-C-terminal-L-glutamate + L-ornithine [RHEA:52676]
  [amino-group carrier protein]-C-terminal-gamma-(L-lysyl)-L-glutamate + H2O = [amino-group carrier protein]-C-terminal-L-glutamate + L-lysine [RHEA:48684]
Other members. Genes: SY89_01977 (A0A0P7GR70)
